One subsystem of AGORA2 Numidum massiliense mt3, a genome-scale metabolic model of Numidum massiliense mt3, version 2.01: 4 reactions and 5 genes.
Reactions are grouped by the subsystem they have in other AGORA2 strains.

1. Adenine Phosphoribosyltransferase, EC 2.4.2.7, 2.4.2.8
   Adenine + 5-Phospho-alpha-D-ribose 1-diphosphate => AMP + Diphosphate  (cytoplasm)
   Genes: BN1247_RS11840 or BN1247_RS03035

2. Guanine Phosphoribosyltransferase, EC 2.4.2.22, 2.4.2.7, 2.4.2.8
   Guanine + 5-Phospho-alpha-D-ribose 1-diphosphate => GMP + Diphosphate  (cytoplasm)
   Genes: BN1247_RS14685

3. Hypoxanthine Phosphoribosyltransferase (Hypoxanthine), EC 2.4.2.8
   Hypoxanthine + 5-Phospho-alpha-D-ribose 1-diphosphate => IMP + Diphosphate  (cytoplasm)
   Genes: BN1247_RS14685

4. uracil phosphoribosyltransferase, EC 2.4.2.9
   5-Phospho-alpha-D-ribose 1-diphosphate + uracil => Diphosphate + UMP  (cytoplasm)
   Genes: BN1247_RS08310 and (BN1247_RS08310 or BN1247_RS15555)

Subsystem: Nucleotide salvage pathway